Novobiocin biosynthesis - Natranaeroarchaeum sulfidigenes
KEGG pathway hara00401
Organism: Natranaeroarchaeum sulfidigenes (Prokaryotes > Archaea > Methanobacteriota > Natranaeroarchaeum)
Projected from a reference pathway through KEGG orthologs, so not all of it need apply to this organism.
Class: Metabolism > Biosynthesis of other secondary metabolites

Reactions:
  L-Tyrosine <=> 3-(4-Hydroxyphenyl)pyruvate. L-Tyrosine + 2-Oxoglutarate <=> 3-(4-Hydroxyphenyl)pyruvate + L-Glutamate (R00734, EC 2.6.1.1, 2.6.1.9). Catalysed by aspartate aminotransferase: AArcS_1929, AArcS_2243; histidinol-phosphate aminotransferase: hisC (AArcS_1388).
  Prephenate => 3-(4-Hydroxyphenyl)pyruvate. Prephenate + NAD+ <=> 3-(4-Hydroxyphenyl)pyruvate + CO2 + NADH + H+ (R01728, EC 1.3.1.12). Catalysed by prephenate dehydrogenase: tyrA (AArcS_2629).
